# Lysine degradation - Methanolobus mangrovi
KEGG pathway mmav00310
Organism: Methanolobus mangrovi (Prokaryotes > Archaea > Methanobacteriota > Methanolobus)
Derived from the reference map by orthology, which does not show that the pathway is active here.
Class: Metabolism > Amino acid metabolism

Reactions
- 5-Oxopentanoate <=> Glutarate. 5-Oxopentanoate + NAD+ + H2O <=> Glutarate + NADH + H+ (R02401, EC 1.2.1.20). Catalysed by succinate-semialdehyde dehydrogenase / glutarate-semialdehyde dehydrogenase: RE476_09560, RE476_09565.
- Acetoacetyl-CoA => Acetyl-CoA. 2 Acetyl-CoA <=> CoA + Acetoacetyl-CoA (R00238, EC 2.3.1.9). Catalysed by acetyl-CoA C-acetyltransferase: RE476_09665.
- L-Lysine <=> (3S)-3,6-Diaminohexanoate (R00461, EC 5.4.3.2). Catalysed by lysine 2,3-aminomutase: ablA (RE476_10910).
- 4-Trimethylammoniobutanal => 4-Trimethylammoniobutanoate. 4-Trimethylammoniobutanal + NAD+ + H2O <=> 4-Trimethylammoniobutanoate + NADH + H+ (R03283, EC 1.2.1.3). Catalysed by aldehyde dehydrogenase (NAD+): RE476_04190.
